L-methionine biosynthesis via salvage pathway in Labilibaculum filiforme

Class: Amino-acid biosynthesis. Proteins placed by automatic annotation (unreviewed entries).

Sub-pathway: S-methyl-5-thio-alpha-D-ribose 1-phosphate from S-methyl-5'-thioadenosine (hydrolase route)
Step 1 of 2: adenosylhomocysteine nucleosidase (EC 3.2.2.9); methylthioadenosine nucleosidase (EC 3.2.2.16). Genes: mtnN (BZG02_19065, A0A2N3HQX8)
  S-methyl-5'-thioadenosine + H2O = 5-(methylsulfanyl)-D-ribose + adenine [RHEA:13617]
  5'-deoxyadenosine + H2O = 5-deoxy-D-ribose + adenine [RHEA:29859]
  S-adenosyl-L-homocysteine + H2O = S-(5-deoxy-D-ribos-5-yl)-L-homocysteine + adenine [RHEA:17805]
